A KEGG organism pathway
Organism: Brucella anthropi OAB (Prokaryotes > Bacteria > Alphaproteobacteria > Brucella)
Derived from the reference map by orthology, which does not show that the pathway is active here.

## Reaction sequence 1
(1) D-Fructose 6-phosphate => D-Glucosamine 6-phosphate. L-Glutamine + D-Fructose 6-phosphate <=> L-Glutamate + D-Glucosamine 6-phosphate (R00768, EC 2.6.1.16). Catalysed by glutamine---fructose-6-phosphate transaminase (isomerizing): DR92_1021, glmS (DR92_2840).
(2) D-Glucosamine 6-phosphate <=> alpha-D-Glucosamine 1-phosphate. alpha-D-Glucosamine 1-phosphate <=> D-Glucosamine 6-phosphate (R02060, EC 5.4.2.10). Catalysed by phosphoglucosamine mutase: glmM (DR92_777).
(3) alpha-D-Glucosamine 1-phosphate => N-Acetyl-alpha-D-glucosamine 1-phosphate. Acetyl-CoA + alpha-D-Glucosamine 1-phosphate <=> CoA + N-Acetyl-alpha-D-glucosamine 1-phosphate (R05332, EC 2.3.1.157). Catalysed by bifunctional UDP-N-acetylglucosamine pyrophosphorylase / glucosamine-1-phosphate N-acetyltransferase: glmU (DR92_2839).
(4) N-Acetyl-alpha-D-glucosamine 1-phosphate => UDP-N-acetyl-alpha-D-glucosamine. UTP + N-Acetyl-alpha-D-glucosamine 1-phosphate <=> Diphosphate + UDP-N-acetyl-alpha-D-glucosamine (R00416, EC 2.7.7.23). Catalysed by bifunctional UDP-N-acetylglucosamine pyrophosphorylase / glucosamine-1-phosphate N-acetyltransferase: glmU.
(5) UDP-N-acetyl-alpha-D-glucosamine => UDP-N-acetyl-3-(1-carboxyvinyl)-D-glucosamine. Phosphoenolpyruvate + UDP-N-acetyl-alpha-D-glucosamine <=> UDP-N-acetyl-3-(1-carboxyvinyl)-D-glucosamine + Orthophosphate (R00660, EC 2.5.1.7). Catalysed by UDP-N-acetylglucosamine 1-carboxyvinyltransferase: murA (DR92_2613), murA (DR92_3379).
(6) UDP-N-acetyl-3-(1-carboxyvinyl)-D-glucosamine => UDP-N-acetylmuramate. UDP-N-acetylmuramate + NAD+ <=> UDP-N-acetyl-3-(1-carboxyvinyl)-D-glucosamine + NADH + H+ (R03191, EC 1.3.1.98). Catalysed by UDP-N-acetylmuramate dehydrogenase: murB (DR92_1230). Alternatively: UDP-N-acetylmuramate + NADP+ <=> UDP-N-acetyl-3-(1-carboxyvinyl)-D-glucosamine + NADPH + H+ (R03192, EC 1.3.1.98). Catalysed by UDP-N-acetylmuramate dehydrogenase: murB.

## Reaction sequence 2
(1) alpha-D-Glucose => alpha-D-Glucose 6-phosphate. ATP + alpha-D-Glucose <=> ADP + alpha-D-Glucose 6-phosphate (R01786, EC 2.7.1.2). Catalysed by glucokinase: glk (DR92_896).
(2) alpha-D-Glucose 6-phosphate <=> D-Glucose 1-phosphate. D-Glucose 1-phosphate <=> alpha-D-Glucose 6-phosphate (R00959, EC 5.4.2.2). Catalysed by phosphoglucomutase: pgm (DR92_183).
(3) D-Glucose 1-phosphate <=> UDP-glucose. UTP + D-Glucose 1-phosphate <=> Diphosphate + UDP-glucose (R00289, EC 2.7.7.9). Catalysed by UTP--glucose-1-phosphate uridylyltransferase: galU (DR92_3977).

## Reaction sequence 3
(1) UDP-glucose => UDP-glucuronate. UDP-glucose + H2O + 2 NAD+ <=> UDP-glucuronate + 2 NADH + 2 H+ (R00286, EC 1.1.1.22). Catalysed by UDPglucose 6-dehydrogenase: DR92_1196, DR92_3830.
(2) UDP-glucuronate => UDP-D-xylose. UDP-glucuronate <=> UDP-D-xylose + CO2 (R01384, EC 4.1.1.35). Catalysed by UDP-glucuronate decarboxylase: DR92_3827.
(3) UDP-D-xylose <=> UDP-L-arabinose. UDP-L-arabinose <=> UDP-D-xylose (R01473, EC 5.1.3.5). Catalysed by UDP-arabinose 4-epimerase: galE (DR92_3828).

## Reaction sequence 4
(1) D-Fructose 6-phosphate <=> D-Mannose 6-phosphate. D-Mannose 6-phosphate <=> D-Fructose 6-phosphate (R00772, EC 5.3.1.8). Catalysed by mannose-1-phosphate guanylyltransferase / mannose-6-phosphate isomerase: DR92_2199.
(2) D-Mannose 6-phosphate <=> D-Mannose 1-phosphate (R01818, EC 5.4.2.8). Catalysed by phosphomannomutase: DR92_2200.
(3) D-Mannose 1-phosphate <=> GDP-mannose. GTP + D-Mannose 1-phosphate <=> Diphosphate + GDP-mannose (R00885, EC 2.7.7.13). Catalysed by mannose-1-phosphate guanylyltransferase / mannose-6-phosphate isomerase: DR92_2199.

## Reaction sequence 5 (genes listed for only part of it)
(1) 1,6-Anhydro-N-acetyl-beta-muramate => N-Acetylmuramic acid 6-phosphate. ATP + 1,6-Anhydro-N-acetyl-beta-muramate + H2O <=> ADP + N-Acetylmuramic acid 6-phosphate (R12755, EC 2.7.1.170). Catalysed by anhydro-N-acetylmuramic acid kinase: DR92_3371.
(2) N-Acetylmuramic acid 6-phosphate => N-Acetylmuramate. Reaction R11785. No gene is listed for this step.
(3) N-Acetylmuramate => N-Acetylmuramic acid alpha-1-phosphate. N-Acetylmuramate + ATP <=> N-Acetylmuramic acid alpha-1-phosphate + ADP (R11024, EC 2.7.1.221). Catalysed by N-acetylmuramate 1-kinase: DR92_357.
(4) N-Acetylmuramic acid alpha-1-phosphate => UDP-N-acetylmuramate. N-Acetylmuramic acid alpha-1-phosphate + UTP <=> UDP-N-acetylmuramate + Diphosphate (R11025, EC 2.7.7.99). Catalysed by N-acetyl-alpha-D-muramate 1-phosphate uridylyltransferase: DR92_356.

## Further reactions
  N-Acetyl-D-glucosamine => N-Acetyl-D-glucosamine 6-phosphate. ATP + N-Acetyl-D-glucosamine <=> ADP + N-Acetyl-D-glucosamine 6-phosphate (R01201, EC 2.7.1.59). Catalysed by N-acetylglucosamine kinase: DR92_2999.
  UDP-glucuronate <=> UDP-D-galacturonate (R01385, EC 5.1.3.6). Catalysed by UDP-glucuronate 4-epimerase: DR92_2331.
  UDP-glucose <=> UDP-alpha-D-galactose (R00291, EC 5.1.3.2). Catalysed by UDP-glucose 4-epimerase: galE (DR92_1645), DR92_2228.
  N-Acetyl-D-glucosamine 6-phosphate => D-Glucosamine 6-phosphate. N-Acetyl-D-glucosamine 6-phosphate + H2O <=> D-Glucosamine 6-phosphate + Acetate (R02059, EC 3.5.1.25). Catalysed by N-acetylglucosamine-6-phosphate deacetylase: nagA (DR92_1022).
  N-Acetyl-D-glucosamine => N-Acetyl-alpha-D-glucosamine 1-phosphate. N-Acetyl-D-glucosamine + ATP <=> N-Acetyl-alpha-D-glucosamine 1-phosphate + ADP (R08968, EC 2.7.1.162, 2.7.1.-). Catalysed by N-acetylmuramate 1-kinase: DR92_357.
  D-Glucosamine => D-Glucosamine 6-phosphate. ATP + D-Glucosamine <=> ADP + D-Glucosamine 6-phosphate (R01961, EC 2.7.1.8). Catalysed by glucosamine kinase: DR92_2942, DR92_3378, DR92_4076.
  Chitobiose => N-Acetyl-D-glucosamine. Chitobiose + H2O <=> 2 N-Acetyl-D-glucosamine (R00022, EC 3.2.1.52). Catalysed by beta-N-acetylhexosaminidase: DR92_1809.
  N-Acetylmuramic acid 6-phosphate <=> N-Acetyl-D-glucosamine 6-phosphate. (R)-Lactate + N-Acetyl-D-glucosamine 6-phosphate <=> N-Acetylmuramic acid 6-phosphate + H2O (R08555, EC 4.2.1.126). Catalysed by N-acetylmuramic acid 6-phosphate etherase: murQ (DR92_3377).
  alpha-D-Glucose 6-phosphate <=> beta-D-Fructose 6-phosphate (R02740, EC 5.3.1.9). Catalysed by glucose-6-phosphate isomerase: DR92_2571.
  alpha-D-Glucose 6-phosphate <=> D-Fructose 6-phosphate (R13199, EC 5.3.1.9). Catalysed by glucose-6-phosphate isomerase: DR92_2571.
  D-Glucose 1-phosphate <=> CDP-glucose. CTP + D-Glucose 1-phosphate <=> Diphosphate + CDP-glucose (R00956, EC 2.7.7.33). Catalysed by glucose-1-phosphate cytidylyltransferase: DR92_3096.
  D-Glucose 1-phosphate => dTDP-glucose. dTTP + D-Glucose 1-phosphate <=> Diphosphate + dTDP-glucose (R02328, EC 2.7.7.24). Catalysed by glucose-1-phosphate thymidylyltransferase: rfbA (DR92_2204).
  D-Mannose => D-Mannose 6-phosphate. Protein N(pi)-phospho-L-histidine + D-Mannose <=> Protein histidine + D-Mannose 6-phosphate (R02630, EC 2.7.1.191). Catalysed by mannose PTS system EIIA component: DR92_362.
  D-Fructose => D-Fructose 6-phosphate. ATP + D-Fructose <=> ADP + D-Fructose 6-phosphate (R00760, EC 2.7.1.4). Catalysed by fructokinase: DR92_118.

Name of this pathway: Amino sugar and nucleotide sugar metabolism - Brucella anthropi OAB
KEGG pathway oah00520
Class: Metabolism > Glycan biosynthesis and metabolism

## Modules complete in this genome
  UDP-Glc biosynthesis, Glc => UDP-Glc (M00549)
  UDP-GlcNAc biosynthesis, prokaryotes, Fru-6P => UDP-GlcNAc (M00909)
  UDP-MurNAc biosynthesis, Fru-6P => UDP-MurNAc (M00995)
  UDP-Xyl/L-Ara biosynthesis, UDP-Glc => UDP-Xyl => UDP-L-Ala (M00997)
  UDP-GlcA/GalA biosynthesis, UDP-Glc => UDP-GlcA => UDP-GalA (M00999)
  GDP-Man biosynthesis, Fru-6P => GDP-Man (M01000)
